Lipoprotein biosynthesis (signal peptide cleavage) in Pseudomonas knackmussii B13

Class: Protein modification. Proteins placed by automatic annotation (unreviewed entries).

Other members. Genes: lspA (PKB_4799, A0A024HNC6)
